Organism: Actinobacillus indolicus. Proteins placed by automatic annotation (unreviewed entries).

Sub-pathway: (R)-lactate from methylglyoxal
Step 1 of 2: lactoylglutathione lyase (EC 4.4.1.5). Genes: gloA (EXH44_02295, A0A4P7CE97)
  (R)-S-lactoylglutathione = methylglyoxal + glutathione [RHEA:19069]
Step 2 of 2: hydroxyacylglutathione hydrolase (EC 3.1.2.6). Genes: gloB (EXH44_02055, A0A4V1AXU6)
  an S-(2-hydroxyacyl)glutathione + H2O = a 2-hydroxy carboxylate + glutathione + H(+) [RHEA:21864]

Pathway: methylglyoxal degradation (secondary metabolite metabolism) in Actinobacillus indolicus.
